# Protein modification > phosphorylation > protein serine/threonine phosphatase superfamily > PPP Fe-Zn-dependent phosphatase families > PP4-class phosphatase complex > catalytic component PP4c

Organism: Chlamydomonas reinhardtii
Source: MapMan bin assignment (PLAZA 5.0)

Genes assigned to this bin (1):
- CHLRE_12g494900v5 (uncharacterized protein)

Identifier: 18.4.25.1.3.1
Parent bin: Protein modification > phosphorylation > protein serine/threonine phosphatase superfamily > PPP Fe-Zn-dependent phosphatase families > PP4-class phosphatase complex
